Organism: Oceanispirochaeta crateris. Proteins placed by automatic annotation (unreviewed entries).

Sub-pathway: chorismate from D-erythrose 4-phosphate and phosphoenolpyruvate
Step 1 of 7: 3-deoxy-7-phosphoheptulonate synthase (EC 2.5.1.54). Genes: EXM22_03795 (A0A5C1QLW6)
  D-erythrose 4-phosphate + phosphoenolpyruvate + H2O = 7-phospho-2-dehydro-3-deoxy-D-arabino-heptonate + phosphate [RHEA:14717]
Step 4 of 7: shikimate dehydrogenase (NADP(+)) (EC 1.1.1.25). Genes: aroE (EXM22_02670, A0A5C1QHG2), aroE (EXM22_01030, A0A5C1QI21)
  shikimate + NADP(+) = 3-dehydroshikimate + NADPH + H(+) [RHEA:17737]
Step 5 of 7: shikimate kinase (EC 2.7.1.71). Genes: aroK (EXM22_10705, A0A5C1QLD0)
  shikimate + ATP = 3-phosphoshikimate + ADP + H(+) [RHEA:13121]
Step 6 of 7: 3-phosphoshikimate 1-carboxyvinyltransferase (EC 2.5.1.19). Genes: aroA (EXM22_14995, A0A5C1QMD1)
  3-phosphoshikimate + phosphoenolpyruvate = 5-O-(1-carboxyvinyl)-3-phosphoshikimate + phosphate [RHEA:21256]
Step 7 of 7: chorismate synthase (EC 4.2.3.5). Genes: aroC (EXM22_10710, A0A5C1QQN1)
  5-O-(1-carboxyvinyl)-3-phosphoshikimate = chorismate + phosphate [RHEA:21020]

Pathway: chorismate biosynthesis (metabolic intermediate biosynthesis) in Oceanispirochaeta crateris.
